Anaplerotic Reactions in Deefgea rivuli DSM 18356
Subsystem of EMBL GEMs Deefgea rivuli DSM 18356, a genome-scale metabolic model of Deefgea rivuli DSM 18356. It holds 6 reactions and 6 genes.
The model file names no subsystems; reactions are grouped by the subsystem or pathway that their identifiers have in BiGG, VMH, KEGG or MetaCyc, so a group may be only a fragment of its pathway.

reaction | equation | compartment | EC | gene rule | PMID
ICL: Isocitrate lyase | Isocitrate → Glyoxylate + Succinate | cytosol | 4.1.3.1 | WP_027467951.1 | -
MALS: Malate synthase | Acetyl-CoA + Glyoxylate + H2O → CoA + H+ + L-Malate | cytosol | 2.3.3.9 | WP_027467952.1 | -
ME2: Malic enzyme (NADP) | L-Malate + NADP+ → CO2 + NADPH + Pyruvate | cytosol | 1.1.1.40 | WP_027467799.1 | -
PPA: Inorganic diphosphatase | H2O + Diphosphate → H+ + 2 Phosphate | cytosol | 3.6.1.1 | WP_027467426.1 or WP_027469492.1 | -
PPA2: Inorganic triphosphatase | H2O + Inorganic triphosphate → H+ + Phosphate + Diphosphate | cytosol | 3.6.1.25 | WP_027467426.1 | -
PPC: Phosphoenolpyruvate carboxylase | CO2 + H2O + Phosphoenolpyruvate → H+ + Oxaloacetate + Phosphate | cytosol | 4.1.1.31 | WP_027467862.1 | -